Organism: Marinicauda salina. Proteins placed by automatic annotation (unreviewed entries).

Member: ribonucleoside-diphosphate reductase (EC 1.17.4.1). Genes: DDZ18_13405 (A0A2U2BQX6), DDZ18_03955 (A0A2U2BXM0)
  a 2'-deoxyribonucleoside 5'-diphosphate + [thioredoxin]-disulfide + H2O = a ribonucleoside 5'-diphosphate + [thioredoxin]-dithiol [RHEA:23252]

Pathway: DNA replication (genetic information processing) in Marinicauda salina.
